Glyoxylate and dicarboxylate metabolism - Lentisphaera profundi
KEGG pathway lpro00630
Organism: Lentisphaera profundi (Prokaryotes > Bacteria > Lentisphaerota > Lentisphaera)
Derived from the reference map by orthology, which does not show that the pathway is active here.
Class: Metabolism > Carbohydrate metabolism

[Glyoxylate cycle (module M00012, partly present)]
1. Acetyl-CoA + Oxaloacetate <=> Citrate. Citrate + CoA <=> Acetyl-CoA + H2O + Oxaloacetate (R00351, EC 2.3.3.1). Catalysed by citrate synthase: PQO03_03490.
2. Citrate <=> cis-Aconitate. Citrate <=> cis-Aconitate + H2O (R01325, EC 4.2.1.3). Catalysed by aconitate hydratase 2 / 2-methylisocitrate dehydratase: acnB (PQO03_05380).
3. cis-Aconitate <=> Isocitrate. Isocitrate <=> cis-Aconitate + H2O (R01900, EC 4.2.1.3). Catalysed by aconitate hydratase 2 / 2-methylisocitrate dehydratase: acnB.
4. Isocitrate => Glyoxylate. Reaction R00479. No gene is listed for this step.
5. Acetyl-CoA + Glyoxylate => (S)-Malate. Reaction R00472 or R00473 then R10612. No gene is listed for this step.
6. (S)-Malate <=> Oxaloacetate. (S)-Malate + NAD+ <=> Oxaloacetate + NADH + H+ (R00342, EC 1.1.1.37). Catalysed by malate dehydrogenase: PQO03_19150.

[Further reactions]
  2-Phosphoglycolate => Glycolate. 2-Phosphoglycolate + H2O <=> Glycolate + Orthophosphate (R01334, EC 3.1.3.18). Catalysed by phosphoglycolate phosphatase: PQO03_18470.
  Glycolate + Oxygen <=> Glyoxylate + Hydrogen peroxide (R00475, EC 1.1.3.15). Catalysed by glycolate dehydrogenase FAD-linked subunit: PQO03_06040; glycolate dehydrogenase iron-sulfur subunit: PQO03_06030.
  Glycine => L-Serine. 5,10-Methylenetetrahydrofolate + Glycine + H2O <=> Tetrahydrofolate + L-Serine (R00945, EC 2.1.2.1). Catalysed by glycine hydroxymethyltransferase: PQO03_19085.
  Hydroxypyruvate => D-Glycerate. D-Glycerate + NAD+ <=> Hydroxypyruvate + NADH + H+ (R01388, EC 1.1.1.29). Catalysed by glycerate dehydrogenase: PQO03_06305.
  Glycine => Ammonia. Glycine + Tetrahydrofolate + NAD+ <=> 5,10-Methylenetetrahydrofolate + Ammonia + CO2 + NADH + H+ (R01221, EC 1.4.1.27). Catalysed by glycine cleavage system P protein (glycine dehydrogenase): gcvPB (PQO03_19440); dihydrolipoyl dehydrogenase: lpdA (PQO03_02400), lpdA (PQO03_09450), PQO03_21790; glycine cleavage system T protein (aminomethyltransferase): gcvT (PQO03_19435); glycine cleavage system H protein: gcvH (PQO03_16835).
  Glycolate => Glyoxylate. Glycolate + Acceptor <=> Glyoxylate + Reduced acceptor (R00476, EC 1.1.99.14). Catalysed by glycolate dehydrogenase FAD-linked subunit: PQO03_06040; glycolate dehydrogenase iron-sulfur subunit: PQO03_06030.
  Glycolate <=> Glyoxylate. Glycolate + NAD+ <=> Glyoxylate + NADH + H+ (R00717, EC 1.1.1.29). Catalysed by glycerate dehydrogenase: PQO03_06305.
  L-Glutamate => L-Glutamine. ATP + L-Glutamate + Ammonia <=> ADP + Orthophosphate + L-Glutamine (R00253, EC 6.3.1.2). Catalysed by glutamine synthetase: PQO03_15825.
  L-Glutamine + 2-Oxoglutarate => L-Glutamate. 2 L-Glutamate + 2 Oxidized ferredoxin <=> L-Glutamine + 2-Oxoglutarate + 2 Reduced ferredoxin + 2 H+ (R00021, EC 1.4.7.1). Catalysed by glutamate synthase (ferredoxin): gltB (PQO03_15725).
  D-Glycerate => 2-Phospho-D-glycerate. D-Glycerate + ATP <=> 2-Phospho-D-glycerate + ADP (R08572, EC 2.7.1.165). Catalysed by glycerate 2-kinase: PQO03_14595.
  Acetate => Acetyl-CoA. ATP + Acetate + CoA <=> AMP + Diphosphate + Acetyl-CoA (R00235, EC 6.2.1.1). Catalysed by acetyl-CoA synthetase: acs (PQO03_02665).
  4-Hydroxy-2-oxoglutarate <=> Pyruvate + Glyoxylate (R00470, EC 4.1.3.42). Catalysed by 2-dehydro-3-deoxyphosphogluconate aldolase / (4S)-4-hydroxy-2-oxoglutarate aldolase: eda (PQO03_03040).
  N-Formylderivatives => Formate. 10-Formyltetrahydrofolate + H2O <=> Formate + Tetrahydrofolate (R00944, EC 3.5.1.10). Catalysed by formyltetrahydrofolate deformylase: purU (PQO03_06230).

[Compounds on the reference map, across all species]
Oxygen; CO2; Ammonia; Pyruvate; Acetyl-CoA; L-Glutamate; 2-Oxoglutarate; Hydrogen peroxide; Acetate; Oxaloacetate; Glycine; Succinate; Glyoxylate; Formate; L-Glutamine; L-Serine; Succinyl-CoA; Propanoyl-CoA; Glycerone phosphate; Butanoyl-CoA; (S)-Malate; Citrate; Glycolate; Hydroxypyruvate; 3-Phospho-D-glycerate; Oxalate; D-Glycerate; Glycolaldehyde; Isocitrate; Oxalyl-CoA; Acetoacetyl-CoA; cis-Aconitate; meso-Tartaric acid; 2-Phospho-D-glycerate; (S)-Methylmalonyl-CoA; Formyl-CoA; Crotonoyl-CoA; Pentanoyl-CoA; (R,R)-Tartaric acid; Dihydroxyfumarate; 2-Phosphoglycolate; 4-Hydroxy-2-oxoglutarate; 2-Hydroxy-3-oxopropanoate; D-Ribulose 1,5-bisphosphate; (R)-Methylmalonyl-CoA; Ethylene glycol; Mesaconate; 3-Ethylmalate; 3-Oxalomalate; 3-Propylmalate; Formyl phosphate; 2-Hydroxy-3-oxoadipate; 2-Hydroxy-3-oxosuccinate; trans-2,3-Epoxysuccinate; (R)-3-Hydroxybutanoyl-CoA; L-threo-3-Methylaspartate; L-Malyl-CoA; L-erythro-3-Methylmalyl-CoA; 2-Methylfumaryl-CoA; N-Formylderivatives; (2S)-Ethylmalonyl-CoA; (2S)-Methylsuccinyl-CoA; (2R)-Ethylmalonyl-CoA; D-Ribulose 1-phosphate

[Modules complete in this genome]
  Glycine cleavage system (M00621)

[Related pathways]
  Glycolysis / Gluconeogenesis; Citrate cycle (TCA cycle); Pentose phosphate pathway; Ascorbate and aldarate metabolism; Fatty acid degradation; Purine metabolism; Alanine, aspartate and glutamate metabolism; Glycine, serine and threonine metabolism; Pyruvate metabolism; Carbon fixation by Calvin cycle; Vitamin B6 metabolism; Nitrogen metabolism
